Pathway: Drug metabolism - other enzymes - Anopheles nili
KEGG pathway anil00983
Organism: Anopheles nili (Eukaryotes > Animals > Insects > Diptera)
Derived from the reference map by orthology, which does not show that the pathway is active here.
Only part of this genome's gene assignments is listed here.
Class: Metabolism > Xenobiotics biodegradation and metabolism

[Reactions]
- 5'-Deoxy-5-fluorocytidine => Doxifluridine (JP19/INN). 5'-Deoxy-5-fluorocytidine + H2O <=> 5'-Deoxy-5-fluorouridine + Ammonia (R08221, EC 3.5.4.5). Catalysed by cytidine deaminase: 128722812.
- Fluorouracil (JP19/USP/INN) => 5,6-Dihydro-5-fluorouracil. 5-FU + NADPH + H+ <=> 5,6-Dihydro-5-fluorouracil + NADP+ (R08226, EC 1.3.1.2). Catalysed by dihydropyrimidine dehydrogenase (NADP+): su(r) (128728262).
- alpha-Fluoro-beta-ureidopropionic acid => alpha-Fluoro-beta-alanine. alpha-Fluoro-beta-ureidopropionic acid + H2O <=> alpha-Fluoro-beta-alanine + CO2 + Ammonia (R08228, EC 3.5.1.6). Catalysed by beta-ureidopropionase: 128723402.
- Fluorouracil (JP19/USP/INN) <=> 5-Fluorouridine. 5-FU + alpha-D-Ribose 1-phosphate <=> 5-Fluorouridine + Orthophosphate (R08229, EC 2.4.2.3). Catalysed by uridine phosphorylase: 128728377.
- 5-Fluorouridine monophosphate => 5-Fluorouridine diphosphate. ATP + 5-Fluorouridine monophosphate <=> ADP + 5-Fluorouridine diphosphate (R11891, EC 2.7.4.14). Catalysed by UMP-CMP kinase: Dak1 (128730330).
- 5-Fluorouridine diphosphate => 5-Fluorodeoxyuridine diphosphate. 5-Fluorodeoxyuridine diphosphate + Thioredoxin disulfide + H2O <=> 5-Fluorouridine diphosphate + Thioredoxin (R11893, EC 1.17.4.1). Catalysed by ribonucleoside-diphosphate reductase subunit M1: RnrL (128723136); ribonucleoside-diphosphate reductase subunit M2: RnrS (128723312).
- 5-Fluorodeoxyuridine triphosphate => 5-Fluorodeoxyuridine monophosphate. 5-Fluorodeoxyuridine triphosphate + H2O <=> 5-Fluorodeoxyuridine monophosphate + Diphosphate (R11896, EC 3.6.1.23). Catalysed by dUTP diphosphatase: dUTPase (128725847).
- 5-Fluorodeoxyuridine monophosphate => 5-Fluorodeoxyuridine diphosphate. ATP + 5-Fluorodeoxyuridine monophosphate <=> ADP + 5-Fluorodeoxyuridine diphosphate (R11892, EC 2.7.4.14). Catalysed by UMP-CMP kinase: Dak1.
- Fluorouracil (JP19/USP/INN) => 5-Fluorouridine monophosphate. 5-FU + 5-Phospho-alpha-D-ribose 1-diphosphate <=> 5-Fluorouridine monophosphate + Diphosphate (R08231, EC 2.4.2.10). Catalysed by uridine monophosphate synthetase: r-l (128722186).
- 6-Thioxanthine 5'-monophosphate => 6-Thioguanosine monophosphate. 6-Thioxanthine 5'-monophosphate + ATP + L-Glutamine + H2O <=> 6-Thioguanosine monophosphate + AMP + Diphosphate + L-Glutamate (R08244, EC 6.3.5.2). Catalysed by GMP synthase (glutamine-hydrolysing): bur (128727387).
- 6-Mercaptopurine ribonucleoside triphosphate => 6-Thioinosine-5'-monophosphate. 6-Mercaptopurine ribonucleoside triphosphate + H2O <=> 6-Thioinosine-5'-monophosphate + Diphosphate (R08243, EC 3.6.1.66). Catalysed by XTP/dITP diphosphohydrolase: 128724125.
